Carbohydrate-active enzymes of one genome, by CAZy family (locus or protein name [GenBank protein]).
Glycoside Hydrolases (GH) in 4 proteins; GlycosylTransferases (GT) in 12 proteins

GH57
  NCS_30160 [SMH72320.1]
GH135
  NCS_11264 [SMH71457.1]
  NCS_11244 [SMH71437.1]
  NCS_11228 (fragment) [SMH71421.1]
GT1
  NCS_11945 [SMH72133.1]
GT2
  NCS_11172 [SMH71365.1]
  NCS_30124 [SMH72284.1]
  NCS_30415 [SMH72575.1]
  NCS_10029 (DpM) [SMH70222.1]
  NCS_30125 [SMH72285.1]
GT4
  NCS_11232 [SMH71425.1]
  NCS_30136 [SMH72296.1]
  NCS_30120 [SMH72280.1]
GT66
  NCS_30019 [SMH72179.1]
GTnc
  NCS_30081 [SMH72241.1]
  NCS_30154 [SMH72314.1]

Together, these records describe Candidatus Nitrosotalea okcheonensis CS.